A KEGG organism pathway
Organism: Metallumcola ferriviriculae (Prokaryotes > Bacteria > Clostridia > Metallumcola)
The steps and any description are KEGG's general ones. This genome's genes are matched to them by orthology.
Only part of this genome's gene assignments is listed here.

[Reactions]
* 2-Oxo-3-hydroxy-4-phosphobutanoate <=> O-Phospho-4-hydroxy-L-threonine. O-Phospho-4-hydroxy-L-threonine + 2-Oxoglutarate <=> 2-Oxo-3-hydroxy-4-phosphobutanoate + L-Glutamate (R05085, EC 2.6.1.52). Catalysed by phosphoserine aminotransferase: serC (MFMK1_003176).
* D-Ribose 5-phosphate + D-Glyceraldehyde 3-phosphate + L-Glutamine => Pyridoxal phosphate. D-Ribose 5-phosphate + D-Glyceraldehyde 3-phosphate + L-Glutamine <=> Pyridoxal phosphate + L-Glutamate + 3 H2O + Orthophosphate (R10089, EC 4.3.3.6). Catalysed by pyridoxal 5'-phosphate synthase pdxS subunit: pdxS (MFMK1_000318); pyridoxal 5'-phosphate synthase pdxT subunit: pdxT (MFMK1_000317).
* O-Phospho-4-hydroxy-L-threonine => 4-Hydroxy-L-threonine. O-Phospho-4-hydroxy-L-threonine + H2O <=> 4-Hydroxy-L-threonine + Orthophosphate (R05086, EC 4.2.3.1). Catalysed by threonine synthase: thrC (MFMK1_002786).

This pathway is Vitamin B6 metabolism - Metallumcola ferriviriculae.
KEGG pathway dbc00750
Class: Metabolism > Metabolism of cofactors and vitamins

[Modules complete in this genome]
* Pyridoxal phosphate biosynthesis, R5P + glyceraldehyde-3P + glutamine => pyridoxal-P (M00916)
